NAD(+) biosynthesis in Bursaphelenchus okinawaensis

Class: Cofactor biosynthesis. Proteins placed by automatic annotation (unreviewed entries).

Sub-pathway: nicotinate D-ribonucleotide from nicotinate
Step 1 of 1: nicotinate phosphoribosyltransferase (EC 6.3.4.21). Genes: BOKJ2_LOCUS8032 (A0A811KVC6)
  5-phospho-alpha-D-ribose 1-diphosphate + nicotinate + ATP + H2O = nicotinate beta-D-ribonucleotide + ADP + phosphate + diphosphate [RHEA:36163]

Sub-pathway: deamido-NAD(+) from nicotinate D-ribonucleotide
Step 1 of 1: nicotinate-nucleotide adenylyltransferase (EC 2.7.7.18); nicotinamide-nucleotide adenylyltransferase (EC 2.7.7.1). Genes: BOKJ2_LOCUS1075 (A0A811JTA4)
  nicotinate beta-D-ribonucleotide + ATP + H(+) = deamido-NAD(+) + diphosphate [RHEA:22860]
  beta-nicotinamide D-ribonucleotide + ATP + H(+) = diphosphate + NAD(+) [RHEA:21360]

Sub-pathway: NAD(+) from deamido-NAD(+) (L-Gln route)
Step 1 of 1: NAD(+) synthase (glutamine-hydrolyzing) (EC 6.3.5.1). Genes: BOKJ2_LOCUS569 (A0A811JRD2)
  deamido-NAD(+) + L-glutamine + ATP + H2O = L-glutamate + AMP + diphosphate + NAD(+) + H(+) [RHEA:24384]

Sub-pathway: quinolinate from L-kynurenine
Step 2 of 3: kynureninase (EC 3.7.1.3). Genes: BOKJ2_LOCUS12431 (A0A811LIK3)
  L-kynurenine + H2O = anthranilate + L-alanine + H(+) [RHEA:16813]
  3-hydroxy-L-kynurenine + H2O = 3-hydroxyanthranilate + L-alanine + H(+) [RHEA:25143]
Step 3 of 3: 3-hydroxyanthranilate 3,4-dioxygenase (EC 1.13.11.6). Genes: BOKJ2_LOCUS10713 (A0A811L9V7)
  3-hydroxyanthranilate + O2 = (2Z,4Z)-2-amino-3-carboxymuconate 6-semialdehyde [RHEA:17953]
